A KEGG organism pathway
Organism: Laceyella sacchari (Prokaryotes > Bacteria > Bacilli > Laceyella)
Derived from the reference map by orthology, which does not show that the pathway is active here.

Reactions:
- Succinate + Quinone => Fumarate + Hydroquinone. Quinone + Succinate <=> Hydroquinone + Fumarate (R02164, EC 1.3.5.1). Catalysed by succinate dehydrogenase flavoprotein subunit: C1X05_05405; succinate dehydrogenase iron-sulfur subunit: C1X05_05410; succinate dehydrogenase cytochrome b subunit: C1X05_05400.
- Ubiquinone + NADH + H+ => Ubiquinol + NAD+. Ubiquinone + NADH + H+ + 4 H+ <=> Ubiquinol + NAD+ + 4 H+ (R11945, EC 7.1.1.2). Catalysed by NADH-quinone oxidoreductase subunit A: C1X05_16130; NADH-quinone oxidoreductase subunit B: C1X05_16125; NADH-quinone oxidoreductase subunit C: C1X05_16120; NADH-quinone oxidoreductase subunit D: C1X05_16115; NADH-quinone oxidoreductase subunit H: C1X05_16110; NADH-quinone oxidoreductase subunit I: C1X05_16105; NADH-quinone oxidoreductase subunit J: C1X05_16100; NADH-quinone oxidoreductase subunit K: C1X05_16095; NADH-quinone oxidoreductase subunit L: C1X05_16090; NADH-quinone oxidoreductase subunit M: C1X05_16085; NADH-quinone oxidoreductase subunit N: C1X05_16080.

Other genes on the map:
- C1X05_03250: FAD-dependent oxidoreductase [K03885; EC 1.6.5.9]
- C1X05_07580: menaquinol-cytochrome C reductase [K03886; EC 7.1.1.8]
- C1X05_07585: cytochrome b/b6 [K03887; EC 7.1.1.8]
- C1X05_07590: cytochrome C oxidase Cbb3 [K03888; EC 7.1.1.8]
- C1X05_02275: protoheme IX farnesyltransferase [K02257; EC 2.5.1.141]
- C1X05_02295: hypothetical protein [K02277; EC 7.1.1.9]
- C1X05_16320: cytochrome-c oxidase [K02277; EC 7.1.1.9]
- C1X05_02290: cytochrome (ubi)quinol oxidase subunit III [K02276; EC 7.1.1.9]
- ctaD (C1X05_02285): cytochrome c oxidase subunit I [K02274; EC 7.1.1.9]
- coxB (C1X05_02280): cytochrome c oxidase subunit II [K02275; EC 7.1.1.9]
- C1X05_06940: heme A synthase [K02259; EC 1.17.99.9]
- C1X05_11630: cytochrome ubiquinol oxidase subunit I [K00425; EC 7.1.1.7]
- C1X05_13630: cytochrome ubiquinol oxidase subunit I [K00425; EC 7.1.1.7]
- C1X05_11635: cytochrome D ubiquinol oxidase subunit II [K00426; EC 7.1.1.7]
- C1X05_13625: hypothetical protein [K00426; EC 7.1.1.7]
- C1X05_16150: F0F1 ATP synthase subunit alpha [K02111; EC 7.1.2.2, 7.2.2.1]
- atpD (C1X05_16140): F0F1 ATP synthase subunit beta [K02112; EC 7.1.2.2, 7.2.2.1]
- C1X05_16145: F0F1 ATP synthase subunit gamma [K02115]
- C1X05_16155: F0F1 ATP synthase subunit delta [K02113]
- atpC (C1X05_16135): ATP synthase F1 subunit epsilon [K02114]
- atpB (C1X05_16170): ATP synthase F0 subunit A [K02108]
- atpF (C1X05_16160): ATP synthase F0 subunit B [K02109]
- C1X05_16165: F0F1 ATP synthase subunit C [K02110]
- C1X05_07320: inorganic diphosphatase [K01507; EC 3.6.1.1]
- C1X05_15475: pyrophosphatase PpaX [K06019; EC 3.6.1.1]

The pathway described above: Oxidative phosphorylation - Laceyella sacchari
KEGG pathway lfb00190
Class: Metabolism > Energy metabolism

Modules complete in this genome:
- Cytochrome bc1 complex respiratory unit (M00151)
- Cytochrome c oxidase, prokaryotes (M00155)
- F-type ATPase, prokaryotes and chloroplasts (M00157)
